Organism: Sphingomonas spermidinifaciens. Proteins placed by automatic annotation (unreviewed entries).

Sub-pathway: (S)-malate from isocitrate
Step 2 of 2: malate synthase (EC 2.3.3.9). Genes: glcB (COC42_14770, A0A2A4B3J1)
  glyoxylate + acetyl-CoA + H2O = (S)-malate + CoA + H(+) [RHEA:18181]

Pathway: glyoxylate cycle (carbohydrate metabolism) in Sphingomonas spermidinifaciens.
